Pathway: beta-Alanine metabolism - Photinus pyralis (common eastern firefly)
KEGG pathway ppyr00410
Organism: Photinus pyralis (common eastern firefly) (Eukaryotes > Animals > Insects > Coleoptera)
Projected from a reference pathway through KEGG orthologs, so not all of it need apply to this organism.
Class: Metabolism > Metabolism of other amino acids

[Malonate semialdehyde pathway, propanoyl-CoA => acetyl-CoA (module M00013, complete in this genome)]
(1) Propanoyl-CoA <=> Propenoyl-CoA. Electron-transferring flavoprotein + Propanoyl-CoA <=> Reduced electron-transferring flavoprotein + Propenoyl-CoA (R04432, EC 1.3.8.1). Catalysed by butyryl-CoA dehydrogenase: Arc42 (116176777), 116178758. Alternatively: Propanoyl-CoA + Oxygen <=> Propenoyl-CoA + Hydrogen peroxide (R12356, EC 1.3.3.6). Catalysed by acyl-CoA oxidase: 116160944, ACOX1 (116167160), 116175137, 116175653, 116176420, 116176421, 116177286, 116177339, 116177397, 116177398, 116181850, 116181851, 116181855.
(2) Propenoyl-CoA <=> 3-Hydroxypropionyl-CoA. 3-Hydroxypropionyl-CoA <=> Propenoyl-CoA + H2O (R03045, EC 4.2.1.17). Catalysed by enoyl-CoA hydratase: Echs1 (116178873); enoyl-CoA hydratase / long-chain 3-hydroxyacyl-CoA dehydrogenase: Mtpalpha (116170876).
(3) 3-Hydroxypropionyl-CoA <=> 3-Hydroxypropanoate. 3-Hydroxypropanoate + CoA <=> 3-Hydroxypropionyl-CoA + H2O (R03158, EC 3.1.2.4). Catalysed by 3-hydroxyisobutyryl-CoA hydrolase: 116164389.
(4) 3-Hydroxypropanoate <=> 3-Oxopropanoate. 3-Hydroxypropanoate + NAD+ <=> 3-Oxopropanoate + NADH + H+ (R01608, EC 1.1.1.59). Catalysed by 3-hydroxyisobutyrate/3-hydroxypropionate dehydrogenase: 116160241, 116160242.
(5) 3-Oxopropanoate => Acetyl-CoA. 3-Oxopropanoate + CoA + NAD+ <=> Acetyl-CoA + CO2 + NADH + H+ (R00705, EC 1.2.1.18, 1.2.1.27). Catalysed by malonate-semialdehyde dehydrogenase (acetylating) / methylmalonate-semialdehyde dehydrogenase: 116168221, 116168536. Alternatively: 3-Oxopropanoate + CoA + NADP+ <=> Acetyl-CoA + CO2 + NADPH + H+ (R00706, EC 1.2.1.18). Catalysed by malonate-semialdehyde dehydrogenase (acetylating) / methylmalonate-semialdehyde dehydrogenase: 116168221, 116168536.

[Pyrimidine degradation, uracil => beta-alanine, thymine => 3-aminoisobutanoate (module M00046, complete in this genome)]
(1) Uracil <=> 5,6-Dihydrouracil. 5,6-Dihydrouracil + NADP+ <=> Uracil + NADPH + H+ (R00978, EC 1.3.1.2). Catalysed by dihydropyrimidine dehydrogenase (NADP+): 116174196, su(r) (116178541).
(2) 5,6-Dihydrouracil <=> 3-Ureidopropionate. 5,6-Dihydrouracil + H2O <=> 3-Ureidopropionate (R02269, EC 3.5.2.2). Catalysed by dihydropyrimidinase: CRMP (116165276).
(3) 3-Ureidopropionate <=> beta-Alanine. 3-Ureidopropionate + H2O <=> beta-Alanine + CO2 + Ammonia (R00905, EC 3.5.1.6). Catalysed by beta-ureidopropionase: 116162523.
(4) New starting compound: Thymine => (R)-5,6-Dihydrothymine. (R)-5,6-Dihydrothymine + NADP+ <=> Thymine + NADPH + H+ (R01415, EC 1.3.1.2). Catalysed by dihydropyrimidine dehydrogenase (NADP+): 116174196, su(r).
(5) (R)-5,6-Dihydrothymine => (R)-3-Ureidoisobutyrate. (R)-5,6-Dihydrothymine + H2O <=> (R)-3-Ureidoisobutyrate (R03055, EC 3.5.2.2). Catalysed by dihydropyrimidinase: CRMP.
(6) (R)-3-Ureidoisobutyrate => (R)-3-Amino-2-methylpropanoate. (R)-3-Ureidoisobutyrate + H2O <=> (R)-3-Amino-2-methylpropanoate + CO2 + Ammonia (R04666, EC 3.5.1.6). Catalysed by beta-ureidopropionase: 116162523.

[Further reactions]
beta-Alanine <=> 3-Oxopropanoate. beta-Alanine + 2-Oxoglutarate <=> 3-Oxopropanoate + L-Glutamate (R00908, EC 2.6.1.19). Catalysed by 4-aminobutyrate aminotransferase / (S)-3-amino-2-methylpropionate transaminase: 116176032.
Carnosine => beta-Alanine + L-Histidine. Carnosine + H2O <=> beta-Alanine + L-Histidine (R01166, EC 3.4.13.18, 3.4.13.20). Catalysed by beta-Ala-His dipeptidase: 116177011; cytosolic nonspecific dipeptidase: 116167140, Cndp2 (116169822), 116174314, 116175071, 116177587, 116182436.
beta-Alanyl-N(pi)-methyl-L-histidine => beta-Alanine. beta-Alanyl-N(pi)-methyl-L-histidine + H2O <=> beta-Alanine + N(pi)-Methyl-L-histidine (R03288, EC 3.4.13.20). Catalysed by beta-Ala-His dipeptidase: 116177011.
L-Aspartate => beta-Alanine. L-Aspartate <=> beta-Alanine + CO2 (R00489, EC 4.1.1.11, 4.1.1.15). Catalysed by glutamate decarboxylase: 116159304, 116171465; sulfinoalanine decarboxylase / aspartate 1-decarboxylase: 116164790, 116169743, 116169759.
Spermine => Spermidine + 3-Aminopropanal. Spermine + Oxygen + H2O <=> Spermidine + 3-Aminopropanal + Hydrogen peroxide (R09076, EC 1.5.3.16). Catalysed by spermine oxidase: 116166339.
3-Aminopropanal => beta-Alanine. 3-Aminopropanal + NAD+ + H2O <=> beta-Alanine + NADH + H+ (R00904, EC 1.2.1.3, 1.2.1.5). Catalysed by aldehyde dehydrogenase (NAD+): 116163096, 116163097, 116163346, 116163607, 116172287, 116172292, 116175058; aldehyde dehydrogenase (NAD(P)+): 116163525; aldehyde dehydrogenase family 7 member A1: Aldh7A1 (116163050).
4-Aminobutyraldehyde => 4-Aminobutanoate. 4-Aminobutyraldehyde + NAD+ + H2O <=> 4-Aminobutanoate + NADH + H+ (R02549, EC 1.2.1.3). Catalysed by aldehyde dehydrogenase (NAD+): 116163096, 116163097, 116163346, 116163607, 116172287, 116172292, 116175058; aldehyde dehydrogenase family 7 member A1: Aldh7A1.

[Compounds on the reference map, across all species]
Acetyl-CoA; L-Aspartate; Malonyl-CoA; beta-Alanine; Propanoyl-CoA; Uracil; L-Histidine; 3-Oxopropanoate; Spermidine; 4-Aminobutanoate; Malonate; Carnosine; 5,6-Dihydrouracil; 4-Aminobutyraldehyde; Spermine; Propynoate; Pantothenate; Propenoyl-CoA; 1,3-Diaminopropane; 3-Hydroxypropanoate; N-Acetyl-beta-alanine; beta-Alanyl-N(pi)-methyl-L-histidine; beta-Alanyl-CoA; 3-Ureidopropionate; D-4'-Phosphopantothenate; Quinolinate; beta-Alanyl-L-arginine; beta-Alanyl-L-lysine; 3-Aminopropanal; 3-Hydroxypropionyl-CoA; beta-Nitropropanoate; 3-Aminopropiononitrile

[Modules complete in this genome]
Pyrimidine degradation, uracil => beta-alanine, thymine => 3-aminoisobutanoate (M00046)
Malonate semialdehyde pathway, propanoyl-CoA => acetyl-CoA (M00013)

[Related pathways]
Fatty acid biosynthesis; Pyrimidine metabolism; Alanine, aspartate and glutamate metabolism; Arginine and proline metabolism; Propanoate metabolism; Pantothenate and CoA biosynthesis
